Penicillium chrysogenum (RamanLab/Metabolic-Modelling-of-the-ISS-Microbiome), a genome-scale metabolic model of Penicillium chrysogenum: subsystems with one or two reactions
The model file names no subsystems; reactions are grouped by the subsystem or pathway that their identifiers have in BiGG, VMH, KEGG or MetaCyc, so a group may be only a fragment of its pathway.

Butanoate metabolism
1. long-chain-fatty-acid-CoA ligase (rxn00873_c0), EC 6.2.1.3, 6.2.1.2
   ATP + Butyrate + CoA -> AMP + Butyryl-CoA + PPi  (cytosol)
   Genes: EN45_007930 and EN45_072320 and EN45_085160
2. Acetoacetate:CoA ligase (AMP-forming) (rxn00988_c0), EC 6.2.1.16
   Acetoacetate + ATP + CoA -> Acetoacetyl-CoA + AMP + PPi  (cytosol)
   Genes: EN45_034350 and EN45_103750

Arabinose Metabolism
1. D-Arabinose:NAD+ 1-oxidoreductase (rxn01149_c0), EC 1.1.1.116, 1.1.1.117
   D-Arabinose + NAD -> D-Arabinono-1,4-lactone + NADH  (cytosol)
   Genes: EN45_108330
2. D-Arabinose:NADP+ 1-oxidoreductase (rxn01150_c0), EC 1.1.1.117
   D-Arabinose + NADP -> D-Arabinono-1,4-lactone + NADPH  (cytosol)
   Genes: EN45_100420 and EN45_007600

Methionine Metabolism
1. L-serine hydro-lyase (adding homocysteine; L-cystathionine-forming) (rxn00953_c0), EC 4.2.1.22
   Homocysteine + L-Serine -> H2O + Cystathionine  (cytosol)
   Genes: EN45_029260

trehalose biosynthesis I
1. UDPglucose:D-glucose-6-phosphate 1-alpha-D-glucosyltransferase (rxn00605_c0), EC 2.4.1.15
   D-glucose-6-phosphate + UDP-glucose -> Trehalose 6-phosphate + UDP  (cytosol)
   Genes: EN45_053970 and EN45_065430 and EN45_024560 and EN45_064110 and EN45_017200 and EN45_068410 and EN45_056010 and EN45_102830

Cysteine Metabolism
1. adenosine 3',5'-bisphosphate 3'-phosphohydrolase (rxn00137_c0), EC 3.1.3.7
   H2O + Adenosine 3-5-bisphosphate -> AMP + Phosphate  (cytosol)
   Genes: EN45_092090

Nucleotide Salvage Pathway
1. adenylate kinase (rxn08067_c0)
   ADP + IDP <-> AMP + ITP  (cytosol)
   Genes: EN45_089440

NAD de novo biosynthesis II (from tryptophan)
1. L-kynurenine,NADPH:oxygen oxidoreductase (3-hydroxylating) (rxn13171_m0), EC 1.14.13.9
   L-Kynurenine + NADPH + O2 -> H2O + 3-Hydroxykynurenine + NADP  (m0)
   Genes: EN45_024050
2. 3-hydroxy-L-kynurenine hydrolase (rxn13182_c0), EC 3.7.1.3
   H2O + 3-Hydroxykynurenine -> L-Alanine + 3-Hydroxyanthranilate  (cytosol)
   Genes: EN45_007400 and EN45_014560

superpathway of chorismate metabolism
1. GTP 7,8-8,9-dihydrolase (rxn00299_c0), EC 3.5.4.16
   GTP + H2O -> 7,8-Dihydroneopterin 3'-triphosphate + Formate  (cytosol)
   Genes: EN45_057310 and EN45_078160

Purine and Pyrimidine Biosynthesis
1. guanylate kinase (GMP:dATP) (rxn09562_c0)
   dADP + GDP <-> dATP + GMP  (cytosol)
   Genes: EN45_105890 and EN45_105880
2. 3',5'-cyclic-nucleotide phosphodiesterase (rxn09561_c0)
   H2O + 3',5'-Cyclic dAMP -> dAMP  (cytosol)
   Genes: EN45_036170 and EN45_039000

Synthesis and degradation of ketone bodies
1. succinyl-CoA:acetoacetate CoA-transferase (rxn00290_m0), EC 2.8.3.5
   Acetoacetate + Succinyl-CoA -> Acetoacetyl-CoA + Succinate  (m0)
   Genes: EN45_000550 and EN45_101190

Penicillin and cephalosporin biosynthesis
1. isopenicillin-N synthase (rxn03327_c0), EC 1.21.3.1
   ACV + O2 -> 2 H2O + Isopenicillin N  (cytosol)
   Genes: EN45_082620 and EN45_083000

L-lysine biosynthesis I
1. L-aspartate-4-semialdehyde hydro-lyase (adding pyruvate and cyclizing) (rxn01644_c0), EC 4.2.1.52
   L-Aspartate4-semialdehyde + Pyruvate -> Dihydrodipicolinate + 2 H2O  (cytosol)
   Genes: EN45_080500

Fatty acid activation
1. long-chain-fatty-acid-CoA ligase (r1054_c0)
   ATP + (17:0) + CoA -> AMP + heptadecanoyl-CoA + PPi  (cytosol)
   Genes: EN45_007930 and EN45_072320 and EN45_085160
2. long-chain-fatty-acid--CoA ligase 2 (r1018_x0)
   ATP + (17:0) + CoA -> AMP + heptadecanoyl-CoA + PPi  (compartment x0)
   Genes: EN45_052080 and EN45_010910

superpathway of allantoin degradation in yeast
1. urea:carbon-dioxide ligase (ADP-forming) (rxn12897_c0), EC 6.3.4.6
   ATP + CO2 + H2O + Urea -> ADP + Phosphate + Allophanate  (cytosol)
   Genes: EN45_053190

Inositol phosphate metabolism
1. 1D-myo-inositol 1-phosphate phosphohydrolase (rxn00881_c0), EC 3.1.3.25
   H2O + Inositol 1-phosphate -> L-Inositol + Phosphate  (cytosol)
   Genes: EN45_000750 and EN45_032150
2. ATP:1-phosphatidyl-1D-myo-inositol-4-phosphate 5-phosphotransferase (rxn06389_c0), EC 2.7.1.68
   ATP + Phosphatidylinositol 4-phosphate -> ADP + Phosphatidylinositol-4,5-bisphosphate  (cytosol)
   Genes: EN45_054540

Ascorbate and aldarate metabolism
1. myo-Inositol:oxygen oxidoreductase (rxn00880_c0), EC 1.13.99.1
   L-Inositol + O2 -> Glucuronate + H2O  (cytosol)
   Genes: EN45_007610

Biosynthesis of unsaturated fatty acids
1. enoyl-coa hydratase (c18:0) (rxn07574_x0), EC 4.2.1.-
   (2E)-Octadecenoyl-CoA + H2O -> 3-Hydroxystearoyl-CoA  (compartment x0)
   Genes: EN45_017550 and EN45_006760 and EN45_005790 and EN45_003430
2. enoyl-coa hydratase (c18:0) (rxn07574_m0), EC 4.2.1.-
   (2E)-Octadecenoyl-CoA + H2O <-> 3-Hydroxystearoyl-CoA  (m0)
   Genes: EN45_007130 and EN45_006760

2-deoxy-D-glucose 6-phosphate degradation
1. 2-deoxy-D-gluconate:NAD+ 3-oxidoreductase (rxn02842_c0), EC 1.1.1.125
   2-Deoxy-D-gluconate + NAD <-> 3-Dehydro-2-deoxy-D-gluconate + NADH  (cytosol)
   Genes: EN45_036580

(aminomethyl)phosphonate degradation
1. diphosphate phosphohydrolase (rxn00001_c0), EC 3.6.1.1
   H2O + PPi -> 2 Phosphate  (cytosol)
   Genes: EN45_055140
2. diphosphate phosphohydrolase (rxn00001_m0), EC 3.6.1.1
   H2O + PPi -> 2 Phosphate  (m0)
   Genes: EN45_055140

Cofactor and Prosthetic Group Biosynthesis
1. (R)-4'-Phosphopantothenate:L-cysteine ligase (r0468_c0)
   4-phosphopantothenate + CTP + L-Cysteine -> N-((R)-4'-phosphopantothenoyl)-L-cysteine + CMP + PPi  (cytosol)
   Genes: EN45_059420
2. N-[(R)-4'-phosphopantothenoyl]-L-cysteine carboxy-lyase (r0469_c0)
   N-((R)-4'-phosphopantothenoyl)-L-cysteine -> Phosphopantetheine + CO2  (cytosol)
   Genes: EN45_059420

beta-Alanine metabolism
1. primary-amine oxidase (rxn02250_c0), EC 1.4.3.21, 1.4.3.6, 1.4.3.22
   1,3-Propanediamine + H2O + O2 -> 3-Aminopropanal + H2O2 + NH3  (cytosol)
   Genes: EN45_068070
2. 3-aminopropanal:NAD+ oxidoreductase (rxn22781_c0), EC 1.2.1.-, 1.2.1.19, 1.2.1.5, 1.2.1.3
   3-Aminopropanal + H2O + NAD -> NADH + beta-Alanine  (cytosol)
   Genes: EN45_016610 and EN45_045850

NAD/NADH phosphorylation and dephosphorylation
1. ATP:NADH 2'-phosphotransferase (rxn00078_m0), EC 2.7.1.86
   ATP + NADH -> ADP + NADPH  (m0)
   Genes: EN45_060510

Oxidative Phosphorylation
1. NADH:ubiquinone oxidoreductase (rxn33889_m0), EC 1.6.5.8, 1.6.5.3, 1.6.5.9
   NADH + Q -> NAD + QH2  (m0)
   Genes: EN45_092680 and EN45_096780 and EN45_098790 and EN45_103170 and EN45_061050 and EN45_095750 and EN45_007090 and EN45_076790 and EN45_015240 and EN45_062680 and EN45_096730 and EN45_038870 and EN45_017930
2. NADH:ubiquinone oxidoreductase (rxn06108_c0), EC 1.6.5.8, 1.6.5.3, 1.6.5.9
   NAD + QH2 -> Q + NADH + H+  (cytosol)

choline-O-sulfate degradation
1. Choline sulfate sulfohydrolase (rxn00756_c0), EC 3.1.6.6
   Choline sulfate + H2O -> Choline + Sulfate  (cytosol)
   Genes: EN45_103700

oxalate biosynthesis
1. Oxaloacetate acetylhydrolase (rxn00244_c0), EC 3.7.1.1
   H2O + Oxaloacetate -> Acetate + Oxalate  (cytosol)
   Genes: EN45_003720

Methionine and cysteine metabolism
1. O-Succinyl-L-homoserine succinate-lyase (adding cysteine) (rxn32907_c0), EC 2.5.1.48
   L-Cysteine + O-Succinyl-L-homoserine -> Cystathionine + Succinate  (cytosol)
   Genes: EN45_054100

Chloroalkane and chloroalkene degradation
1. Formaldehyde:NAD+ oxidoreductase (rxn00429_c0), EC 1.2.1.46
   Formaldehyde + H2O + NAD <-> Formate + NADH  (cytosol)
   Genes: EN45_071540

L-valine degradation I
1. 2-Methylpropanoyl-CoA:(acceptor) 2,3-oxidoreductase (rxn01924_m0), EC 1.3.8.-
   FAD + Isobutyryl-CoA -> FADH2 + Methacrylyl-CoA  (m0)
   Genes: EN45_036110

Benzoate degradation
1. (S)-3-hydroxybutanoyl-CoA:NADP+ oxidoreductase (r0081_m0)
   3-hydroxybutyryl-CoA + NADP <-> Acetoacetyl-CoA + NADPH  (m0)
   Genes: EN45_030740

Carbon fixation in photosynthetic organisms
1. D-fructose-6-phosphate D-erythrose-4-phosphate-lyase (adding phosphate; acetyl-phosphate-forming) (rxn00548_c0), EC 4.1.2.22
   D-fructose-6-phosphate + Phosphate -> Acetylphosphate + D-Erythrose4-phosphate + H2O  (cytosol)
   Genes: EN45_019620
2. transketolase (rxn00785_c0), EC 2.2.1.1
   D-Erythrose4-phosphate + D-Xylulose5-phosphate <-> D-fructose-6-phosphate + Glyceraldehyde3-phosphate  (cytosol)
   Genes: EN45_112030 and EN45_026360

Nucleotides
1. adenylate kinase (rxn08066_c0)
   ADP + GDP <-> AMP + GTP  (cytosol)
   Genes: EN45_089440
2. adenylate kinase (rxn08066_m0)
   ADP + GDP <-> AMP + GTP  (m0)
   Genes: EN45_027390

pyruvate fermentation to ethanol II
1. pyruvate carboxy-lyase (acetaldehyde-forming) (rxn00168_c0), EC 4.1.1.1
   Pyruvate -> Acetaldehyde + CO2  (cytosol)
   Genes: EN45_112300 and EN45_020340 and EN45_036240 and EN45_032970

suberin monomers biosynthesis
1. phenylalanine ammonia-lyase (r0723_c0)
   L-Phenylalanine -> cinnamate + NH3  (cytosol)
   Genes: EN45_110050

L-dopa and L-dopachrome biosynthesis
1. tyrosinase (r0742_c0)
   O2 + L-Tyrosine -> L-dopaquinone + H2O  (cytosol)
   Genes: EN45_046850
2. tyrosinase (r0741_e0)
   O2 + L-Tyrosine -> L-dopaquinone + H2O  (extracellular space)
   Genes: EN45_009170

superpathway of L-cysteine biosynthesis (fungi)
1. L-cystathionine L-homocysteine-lyase (deaminating; pyruvate-forming) (rxn00950_c0), EC 4.4.1.8
   H2O + Cystathionine -> Homocysteine + NH3 + Pyruvate  (cytosol)
   Genes: EN45_029950

Sphingolipid metabolism
1. Palmitoyl-CoA:L-serine C-palmitoyltransferase (decarboxylating) (rxn00948_c0), EC 2.3.1.50
   Palmitoyl-CoA + L-Serine -> 3-Dehydrosphinganine + CO2 + CoA  (cytosol)
   Genes: EN45_101060 and EN45_034340

isopropylamine degradation
1. aldehyde dehydrogenase (NAD+) (rxn09967_c0)
   H2O + NAD + Propanal <-> NADH + Propionate  (cytosol)
   Genes: EN45_016610 and EN45_059270 and EN45_001020 and EN45_108180 and EN45_000980 and EN45_084340 and EN45_045850

Transport, Mitochondrial
1. succinate:(acceptor) oxidoreductase (rxn09753_m0)
   FADH2 + Fumarate -> FAD + Succinate  (m0)
   Genes: EN45_087840

Lysine degradation
1. L-2-Aminoadipate-6-semialdehyde:NADP+ 6-oxidoreductase (rxn02227_c0), EC 1.2.1.31
   2-Aminoadipate 6-semialdehyde + H2O + NADP -> L-2-Aminoadipate + NADPH  (cytosol)
   Genes: EN45_099160

Cholesterol metabolism
1. cytochrome p450 lanosterol 14A-demethylase (ERG11) (rxn09617_c0)
   Lanosterol + 3 NADPH + 3 O2 -> 4,4-dimethylcholesta-8,14,24-trienol + Formate + 4 H2O + 3 NADP  (cytosol)
   Genes: EN45_094440 and EN45_053670

Proline Metabolism
1. delta-1-pyrroline-5-carboxylate dehydrogenase (rxn09487_m0)
   L-Glutamate5-semialdehyde + H2O + NADP -> L-Glutamate + NADPH  (m0)
   Genes: EN45_025770 and EN45_081450 and EN45_092730

Citric Acid Cycle
1. citrate oxaloacetate-lyase (forming acetate from the pro-S carboxymethyl group of citrate) (rxn00265_c0), EC 4.1.3.6
   Citrate -> Acetate + Oxaloacetate  (cytosol)
   Genes: EN45_081940 and EN45_101980

Glutamate metabolism
1. Chitin amidohydrolase (rxn06151_e0), EC 3.5.1.41
   Chitin + H2O -> Acetate + Chitosan  (extracellular space)
   Genes: EN45_059400
2. Chitin amidohydrolase (rxn06151_c0), EC 3.5.1.41
   Chitin + H2O -> Acetate + Chitosan  (cytosol)
   Genes: EN45_059400

spermine and spermidine degradation I
1. diamine transaminase (rxn09264_c0), EC 2.3.1.57
   Acetyl-CoA + Spermidine -> N1-Acetylspermidine + CoA  (cytosol)
   Genes: EN45_013270

beta-alanine biosynthesis II
1. Propanoate:CoA ligase (AMP-forming) (rxn00674_m0), EC 6.2.1.1, 6.2.1.17
   ATP + CoA + Propionate -> AMP + PPi + Propionyl-CoA  (m0)
   Genes: EN45_029100

glycogen degradation I
1. glycogen phosphorylase (r0210_c0)
   maltotetraose + Phosphate -> Glucose-1-phosphate + Amylotriose  (cytosol)
   Genes: EN45_111290

Transport, Outer Membrane Porin
1. Nucleoside transport (GTP) (rxn12663_c0)
   GTP [extracellular space] -> GTP [cytosol]

Transport, extracellular
1. GABA-specific permease (rxn09702_c0)
   H+ [extracellular space] + 5-Aminolevulinate [extracellular space] -> 5-Aminolevulinate [cytosol] + H+ [cytosol]

Transport, Inner Membrane
1. NMN transport via NMN glycohydrolase (rxn10141_c0), EC 3.2.2.14
   Nicotinamide ribonucleotide [extracellular space] + H2O [cytosol] -> H+ [cytosol] + Nicotinamide [cytosol] + ribose-5-phosphate [cytosol]